Organism: Elaeis guineensis
Source: MapMan bin assignment (PLAZA 5.0)

Component OEC33/PsbO (2):
p5.00_sc00008_p0168, p5.00_sc00061_p0048

Component OEC23/PsbP (3):
p5.00_sc00079_p0031, p5.00_sc04947_p0001, p5.00_sc00208_p0016

Component OEC16/PsbQ (2):
p5.00_sc00038_p0188, p5.00_sc00160_p0006

MapMan bin: Photosynthesis > photophosphorylation > photosystem II > PS-II complex > oxygen-evolving center (OEC) extrinsic components
Identifier: 1.1.1.2.2
Parent bin: Photosynthesis > photophosphorylation > photosystem II > PS-II complex
Child terms with annotated genes: Photosynthesis > photophosphorylation > photosystem II > PS-II complex > oxygen-evolving center (OEC) extrinsic components > component OEC33/PsbO (2); Photosynthesis > photophosphorylation > photosystem II > PS-II complex > oxygen-evolving center (OEC) extrinsic components > component OEC23/PsbP (3); Photosynthesis > photophosphorylation > photosystem II > PS-II complex > oxygen-evolving center (OEC) extrinsic components > component OEC16/PsbQ (2)
